# C5-Branched dibasic acid metabolism - Vanderwaltozyma polyspora
KEGG pathway vpo00660
Organism: Vanderwaltozyma polyspora (Eukaryotes > Fungi > Ascomycetes > Saccharomycetes)
Genes are placed on KEGG's reference pathway by orthology. The organism may not use every step.
Class: Metabolism > Carbohydrate metabolism

Reactions:
  D-erythro-3-Methylmalate <=> 2-Oxobutanoate. 2-Oxobutanoate + CO2 + NADH + H+ <=> D-erythro-3-Methylmalate + NAD+ (R00994, EC 1.1.1.85). Catalysed by 3-isopropylmalate dehydrogenase: Kpol_1048p63.
  Pyruvate => (S)-2-Acetolactate. (S)-2-Acetolactate + CO2 <=> 2 Pyruvate (R00226, EC 2.2.1.6). Catalysed by acetolactate synthase I/II/III large subunit: Kpol_297p12; acetolactate synthase I/III small subunit: Kpol_487p4.
